A KEGG organism pathway
Organism: Kosakonia pseudosacchari (Prokaryotes > Bacteria > Enterobacteria > Kosakonia)
Derived from the reference map by orthology, which does not show that the pathway is active here.

Reaction sequence 1
Step 1: L-Glutamine => Carbamoyl phosphate. 2 ATP + L-Glutamine + HCO3- + H2O <=> 2 ADP + Orthophosphate + L-Glutamate + Carbamoyl phosphate (R00575, EC 6.3.5.5). Catalysed by carbamoyl-phosphate synthase large subunit: carB (IP581_03520); carbamoyl-phosphate synthase small subunit: carA (IP581_03515).
Step 2: Carbamoyl phosphate => N-Carbamoyl-L-aspartate. Carbamoyl phosphate + L-Aspartate <=> Orthophosphate + N-Carbamoyl-L-aspartate (R01397, EC 2.1.3.2). Catalysed by aspartate carbamoyltransferase catalytic subunit: pyrB (IP581_02560); aspartate carbamoyltransferase regulatory subunit: pyrI (IP581_02555).
Step 3: N-Carbamoyl-L-aspartate <=> (S)-Dihydroorotate. (S)-Dihydroorotate + H2O <=> N-Carbamoyl-L-aspartate (R01993, EC 3.5.2.3). Catalysed by dihydroorotase: IP581_02465, pyrC (IP581_08785).
Step 4: (S)-Dihydroorotate <=> Orotate. (S)-Dihydroorotate + Quinone <=> Orotate + Hydroquinone (R01868, EC 1.3.5.2). Catalysed by dihydroorotate dehydrogenase: pyrD (IP581_07905).
Step 5: Orotate + 5-Phospho-alpha-D-ribose 1-diphosphate <=> Orotidine 5'-phosphate. Orotidine 5'-phosphate + Diphosphate <=> Orotate + 5-Phospho-alpha-D-ribose 1-diphosphate (R01870, EC 2.4.2.10). Catalysed by orotate phosphoribosyltransferase: pyrE (IP581_22615).
Step 6: Orotidine 5'-phosphate => UMP. Orotidine 5'-phosphate <=> UMP + CO2 (R00965, EC 4.1.1.23). Catalysed by orotidine-5'-phosphate decarboxylase: pyrF (IP581_12130).

Reaction sequence 2
Step 1: UDP => dUDP. dUDP + Thioredoxin disulfide + H2O <=> Thioredoxin + UDP (R02018, EC 1.17.4.1). Catalysed by ribonucleoside-diphosphate reductase alpha chain: nrdA (IP581_15445), nrdE (IP581_17840); ribonucleoside-diphosphate reductase beta chain: nrdB (IP581_15450), nrdF (IP581_17845).
Step 2: dUDP <=> dUTP. ATP + dUDP <=> ADP + dUTP (R02331, EC 2.7.4.6). Catalysed by nucleoside-diphosphate kinase: ndk (IP581_16740).
Step 3: dUTP => dUMP. dUTP + H2O <=> dUMP + Diphosphate (R02100, EC 3.6.1.23). Catalysed by dUTP diphosphatase: dut (IP581_22600).
Step 4: dUMP => dTMP. dUMP + 5,10-Methylenetetrahydrofolate <=> Dihydrofolate + dTMP (R02101, EC 2.1.1.45). Catalysed by thymidylate synthase: thyA (IP581_18610).
Step 5: dTMP => dTDP. ATP + dTMP <=> ADP + dTDP (R02094, EC 2.7.4.9). Catalysed by dTMP kinase: IP581_08975.
Step 6: dTDP <=> dTTP. ATP + dTDP <=> ADP + dTTP (R02093, EC 2.7.4.6). Catalysed by nucleoside-diphosphate kinase: ndk.

Reaction sequence 3
Step 1: UMP <=> UDP. ATP + UMP <=> ADP + UDP (R00158, EC 2.7.4.22). Catalysed by uridylate kinase: pyrH (IP581_04095).
Step 2: UDP <=> UTP. ATP + UDP <=> ADP + UTP (R00156, EC 2.7.4.6). Catalysed by nucleoside-diphosphate kinase: ndk.
Step 3: UTP => CTP. ATP + UTP + Ammonia <=> ADP + Orthophosphate + CTP (R00571, EC 6.3.4.2). Catalysed by CTP synthase: pyrG (IP581_04445). Alternatively: ATP + UTP + L-Glutamine + H2O <=> ADP + Orthophosphate + CTP + L-Glutamate (R00573, EC 6.3.4.2). Catalysed by CTP synthase: pyrG.
Step 4: CTP <=> CDP. ATP + CDP <=> ADP + CTP (R00570, EC 2.7.4.6). Catalysed by nucleoside-diphosphate kinase: ndk.

Reaction sequence 4
Step 1: ADP => dADP. dADP + Thioredoxin disulfide + H2O <=> Thioredoxin + ADP (R02017, EC 1.17.4.1). Catalysed by ribonucleoside-diphosphate reductase alpha chain: nrdA, nrdE; ribonucleoside-diphosphate reductase beta chain: nrdB, nrdF.
Step 2: dADP => dATP. ATP + dADP <=> ADP + dATP (R01137, EC 2.7.4.6). Catalysed by nucleoside-diphosphate kinase: ndk.
Step 3: New starting compound: GDP => dGDP. dGDP + Thioredoxin disulfide + H2O <=> GDP + Thioredoxin (R02019, EC 1.17.4.1). Catalysed by ribonucleoside-diphosphate reductase alpha chain: nrdA, nrdE; ribonucleoside-diphosphate reductase beta chain: nrdB, nrdF.
Step 4: dGDP => dGTP. ATP + dGDP <=> ADP + dGTP (R01857, EC 2.7.4.6). Catalysed by nucleoside-diphosphate kinase: ndk.
Step 5: New starting compound: CDP => dCDP. dCDP + Thioredoxin disulfide + H2O <=> Thioredoxin + CDP (R02024, EC 1.17.4.1). Catalysed by ribonucleoside-diphosphate reductase alpha chain: nrdA, nrdE; ribonucleoside-diphosphate reductase beta chain: nrdB, nrdF.
Step 6: dCDP <=> dCTP. ATP + dCDP <=> ADP + dCTP (R02326, EC 2.7.4.6). Catalysed by nucleoside-diphosphate kinase: ndk.
Step 7: New starting compound: UDP => dUDP. Reaction R02018 (nrdA, nrdE, nrdB, nrdF), as in step 1 of reaction sequence 2.
Step 8: dUDP <=> dUTP. Reaction R02331 (ndk), as in step 2 of reaction sequence 2.

Further reactions
* 3-Oxopropanoate => 3-Hydroxypropanoate. 3-Hydroxypropanoate + NADP+ <=> 3-Oxopropanoate + NADPH + H+ (R09289, EC 1.1.1.-). Catalysed by 3-hydroxy acid dehydrogenase / malonic semialdehyde reductase: ydfG (IP581_10650).
* Uracil => UMP. UMP + Diphosphate <=> Uracil + 5-Phospho-alpha-D-ribose 1-diphosphate (R00966, EC 2.4.2.9). Catalysed by uracil phosphoribosyltransferase: upp (IP581_16535).
* UMP => Uridine. UMP + H2O <=> Uridine + Orthophosphate (R00963, EC 3.1.3.5, 3.1.3.-). Catalysed by 5'-nucleotidase: IP581_06545; 5'/3'-nucleotidase: surE (IP581_18455); pyrimidine 5'-nucleotidase: yjjG (IP581_03235); 5'-nucleotidase / UDP-sugar diphosphatase: IP581_05465.
* Uridine => UMP. ATP + Uridine <=> ADP + UMP (R00964, EC 2.7.1.48). Catalysed by uridine kinase: udk (IP581_14750).
* UMP => Uracil. UMP + H2O <=> Uracil + D-Ribose 5-phosphate (R12955, EC 3.2.2.10). Catalysed by pyrimidine/purine-5'-nucleotide nucleosidase: IP581_04370.
* Uridine => UMP. UTP + Uridine <=> UDP + UMP (R00967). Catalysed by uridine kinase: udk.
* Uridine => UMP. GTP + Uridine <=> GDP + UMP (R00968, EC 2.7.1.48). Catalysed by uridine kinase: udk.
* Uridine => UMP. ITP + Uridine <=> IDP + UMP (R00970). Catalysed by uridine kinase: udk.
* Uridine => Uracil. Uridine + H2O <=> Uracil + D-Ribose (R01080, EC 3.2.2.3, 3.2.2.8). Catalysed by non-specific riboncleoside hydrolase: rihC (IP581_03495).
* Uridine <=> Uracil. Uridine + Orthophosphate <=> Uracil + alpha-D-Ribose 1-phosphate (R01876, EC 2.4.2.2, 2.4.2.3). Catalysed by uridine phosphorylase: udp (IP581_00945); purine/pyrimidine-nucleoside phosphorylase: ppnP (IP581_04865).
* Uridine => UMP. dGTP + Uridine <=> dGDP + UMP (R01880). Catalysed by uridine kinase: udk.
* Uridine => UMP. dTTP + Uridine <=> dTDP + UMP (R02097). Catalysed by uridine kinase: udk.
* Uridine => UMP. dCTP + Uridine <=> dCDP + UMP (R02327). Catalysed by uridine kinase: udk.
* Uridine => UMP. dUTP + Uridine <=> dUDP + UMP (R02332). Catalysed by uridine kinase: udk.
* dUMP => dUDP. ATP + dUMP <=> ADP + dUDP (R02098, EC 2.7.4.9). Catalysed by dTMP kinase: IP581_08975.
* dUMP => Deoxyuridine. dUMP + H2O <=> Deoxyuridine + Orthophosphate (R02102, EC 3.1.3.5, 3.1.3.89, 3.1.3.-). Catalysed by 5'-nucleotidase: IP581_06545; 5'/3'-nucleotidase: surE; 5'-deoxynucleotidase: yfbR (IP581_15625); pyrimidine 5'-nucleotidase: yjjG; 5'-nucleotidase / UDP-sugar diphosphatase: IP581_05465.
* Deoxyuridine => dUMP. ATP + Deoxyuridine <=> ADP + dUMP (R02099, EC 2.7.1.21). Catalysed by thymidine kinase: tdk (IP581_12345).
* Deoxyuridine <=> Uracil. Deoxyuridine + Orthophosphate <=> Uracil + 2-Deoxy-D-ribose 1-phosphate (R02484, EC 2.4.2.3, 2.4.2.4). Catalysed by uridine phosphorylase: udp; thymidine phosphorylase: deoA (IP581_03280).
* dTMP => Thymidine. dTMP + H2O <=> Thymidine + Orthophosphate (R01569, EC 3.1.3.5, 3.1.3.89, 3.1.3.-). Catalysed by 5'-nucleotidase: IP581_06545; 5'/3'-nucleotidase: surE; 5'-deoxynucleotidase: yfbR; pyrimidine 5'-nucleotidase: yjjG; 5'-nucleotidase / UDP-sugar diphosphatase: IP581_05465.
* Thymidine => dTMP. ATP + Thymidine <=> ADP + dTMP (R01567, EC 2.7.1.21). Catalysed by thymidine kinase: tdk.
* dTMP => Thymine. dTMP + H2O <=> Thymine + 2-Deoxy-D-ribose 1-phosphate (R12956, EC 3.2.2.10). Catalysed by pyrimidine/purine-5'-nucleotide nucleosidase: IP581_04370.
* Thymidine <=> Thymine + 2-Deoxy-D-ribose 1-phosphate. Thymidine + Orthophosphate <=> Thymine + 2-Deoxy-D-ribose 1-phosphate (R01570, EC 2.4.2.2, 2.4.2.4). Catalysed by thymidine phosphorylase: deoA; purine/pyrimidine-nucleoside phosphorylase: ppnP.
* dTTP => dTMP. dTTP + H2O <=> dTMP + Diphosphate (R11323, EC 3.6.1.9, 3.6.1.-). Catalysed by nucleoside triphosphate diphosphatase: mazG (IP581_04440); nucleoside triphosphate pyrophosphatase: maf (IP581_20830).
* UTP => UMP. UTP + H2O <=> UMP + Diphosphate (R00662, EC 3.6.1.9, 3.6.1.-). Catalysed by nucleoside triphosphate diphosphatase: mazG; nucleoside triphosphate pyrophosphatase: maf.
* UTP => dUTP. UTP + Formate <=> dUTP + CO2 + H2O (R11635, EC 1.1.98.6). Catalysed by ribonucleoside-triphosphate reductase (formate): nrdD (IP581_02515).
* CTP => CMP. CTP + H2O <=> CMP + Diphosphate (R00515, EC 3.6.1.65, 3.6.1.9, 3.6.1.-). Catalysed by nucleoside triphosphate diphosphatase: mazG; nucleoside triphosphate pyrophosphatase: maf; (d)CTP diphosphatase: IP581_09770.
* CMP => Cytosine. CMP + H2O <=> Cytosine + D-Ribose 5-phosphate (R00510, EC 3.2.2.10). Catalysed by pyrimidine/purine-5'-nucleotide nucleosidase: IP581_04370.
* Cytosine => Uracil. Cytosine + H2O <=> Uracil + Ammonia (R00974, EC 3.5.4.1). Catalysed by cytosine/creatinine deaminase: IP581_21410.
* Cytosine <=> Cytidine. Cytidine + Orthophosphate <=> Cytosine + alpha-D-Ribose 1-phosphate (R02296, EC 2.4.2.2). Catalysed by purine/pyrimidine-nucleoside phosphorylase: ppnP.
* Cytidine => CMP. ATP + Cytidine <=> ADP + CMP (R00513, EC 2.7.1.48). Catalysed by uridine kinase: udk.
* CMP => Cytidine. CMP + H2O <=> Cytidine + Orthophosphate (R00511, EC 3.1.3.5, 3.1.3.-). Catalysed by 5'-nucleotidase: IP581_06545; 5'/3'-nucleotidase: surE; pyrimidine 5'-nucleotidase: yjjG; 5'-nucleotidase / UDP-sugar diphosphatase: IP581_05465.
* Cytidine => CMP. UTP + Cytidine <=> UDP + CMP (R00516). Catalysed by uridine kinase: udk.
* CMP <=> CDP. ATP + CMP <=> ADP + CDP (R00512, EC 2.7.4.25). Catalysed by CMP/dCMP kinase: cmk (IP581_07765).
* dCTP => dCMP. dCTP + H2O <=> dCMP + Diphosphate (R01668, EC 3.6.1.65). Catalysed by (d)CTP diphosphatase: IP581_09770.
* dCMP => Deoxycytidine. dCMP + H2O <=> Deoxycytidine + Orthophosphate (R01664, EC 3.1.3.5, 3.1.3.89, 3.1.3.-). Catalysed by 5'-nucleotidase: IP581_06545; 5'/3'-nucleotidase: surE; 5'-deoxynucleotidase: yfbR; pyrimidine 5'-nucleotidase: yjjG; 5'-nucleotidase / UDP-sugar diphosphatase: IP581_05465.
* dCMP <=> dCDP. ATP + dCMP <=> ADP + dCDP (R01665, EC 2.7.4.25). Catalysed by CMP/dCMP kinase: cmk.
* 2'-Deoxy-5-hydroxymethylcytidine-5'-diphosphate => 2'-Deoxy-5-hydroxymethylcytidine-5'-triphosphate. 2'-Deoxy-5-hydroxymethylcytidine-5'-diphosphate + ATP <=> 2'-Deoxy-5-hydroxymethylcytidine-5'-triphosphate + ADP (R00139, EC 2.7.4.6). Catalysed by nucleoside-diphosphate kinase: ndk.
* Deoxycytidine => Deoxyuridine. Deoxycytidine + H2O <=> Deoxyuridine + Ammonia (R02485, EC 3.5.4.5). Catalysed by cytidine deaminase: cdd (IP581_15090).
* dCTP => dUTP. dCTP + H2O <=> dUTP + Ammonia (R02325, EC 3.5.4.13). Catalysed by dCTP deaminase: dcd (IP581_14745).
* Cytidine => CMP. GTP + Cytidine <=> GDP + CMP (R00517, EC 2.7.1.48). Catalysed by uridine kinase: udk.
* Cytidine => CMP. dATP + Cytidine <=> dADP + CMP (R01548). Catalysed by uridine kinase: udk.
* Cytidine => Uridine. Cytidine + H2O <=> Uridine + Ammonia (R01878, EC 3.5.4.5). Catalysed by cytidine deaminase: cdd.
* Cytidine => CMP. dGTP + Cytidine <=> dGDP + CMP (R02091). Catalysed by uridine kinase: udk.
* Cytidine => Cytosine. Cytidine + H2O <=> Cytosine + D-Ribose (R02137, EC 3.2.2.8). Catalysed by non-specific riboncleoside hydrolase: rihC.
* Cytidine => CMP. dCTP + Cytidine <=> dCDP + CMP (R02371). Catalysed by uridine kinase: udk.
* Cytidine => CMP. dUTP + Cytidine <=> dUDP + CMP (R02372). Catalysed by uridine kinase: udk.
* CTP => dCTP. CTP + Formate <=> dCTP + CO2 + H2O (R11636, EC 1.1.98.6). Catalysed by ribonucleoside-triphosphate reductase (formate): nrdD.
* 5-Methylcytosine => Thymine. 5-Methylcytosine + H2O <=> Thymine + Ammonia (R01411, EC 3.5.4.1). Catalysed by cytosine/creatinine deaminase: IP581_21410.
* 2',3'-Cyclic UMP => 3'-UMP. 2',3'-Cyclic UMP + H2O <=> 3'-UMP (R03538, EC 3.1.4.16). Catalysed by 2',3'-cyclic-nucleotide 2'-phosphodiesterase / 3'-nucleotidase: IP581_02315.
* 3'-UMP => Uridine. 3'-UMP + H2O <=> Uridine + Orthophosphate (R01877, EC 3.1.3.6). Catalysed by 2',3'-cyclic-nucleotide 2'-phosphodiesterase / 3'-nucleotidase: IP581_02315; 5'/3'-nucleotidase: surE.
* 2',3'-Cyclic CMP => 3'-CMP. 2',3'-Cyclic CMP + H2O <=> 3'-CMP (R03929, EC 3.1.4.16). Catalysed by 2',3'-cyclic-nucleotide 2'-phosphodiesterase / 3'-nucleotidase: IP581_02315.
* 3'-CMP => Cytidine. 3'-CMP + H2O <=> Cytidine + Orthophosphate (R02370, EC 3.1.3.6). Catalysed by 2',3'-cyclic-nucleotide 2'-phosphodiesterase / 3'-nucleotidase: IP581_02315; 5'/3'-nucleotidase: surE.

This pathway is Pyrimidine metabolism - Kosakonia pseudosacchari.
KEGG pathway kpse00240
Class: Metabolism > Nucleotide metabolism

Modules complete in this genome
* De novo pyrimidine biosynthesis, glutamine (+ PRPP) => UMP (M00051)
* Pyrimidine ribonucleotide biosynthesis, UMP => UDP/UTP,CDP/CTP (M00052)
* Deoxyribonucleotide biosynthesis, ADP/GDP/CDP/UDP => dATP/dGTP/dCTP/dUTP (M00053)
* Pyrimidine deoxyribonucleotide biosynthesis, UDP => dTTP (M00938)
